Protein biosynthesis > organelle machinery > plastidial ribosome > small ribosomal subunit proteome > component psRPS15
Olea europaea, MapMan bin assignment (PLAZA 5.0)

Identifier: 17.7.2.2.15
Parent bin: Protein biosynthesis > organelle machinery > plastidial ribosome > small ribosomal subunit proteome

Genes assigned to this bin (1):
- Oeu058352.1
